Cationic antimicrobial peptide (CAMP) resistance - Mycobacterium simiae
KEGG pathway msim01503
Organism: Mycobacterium simiae (Prokaryotes > Bacteria > Actinomycetota > Mycobacterium)
Projected from a reference pathway through KEGG orthologs, so not all of it need apply to this organism.
Class: Human Diseases > Drug resistance: antimicrobial

[Genes]
cwlM (MSIM_25200): N-acetylmuramoyl-L-alanine amidase CwlM [K01448; EC 3.5.1.28]
MSIM_27270: N-acetylmuramoyl-L-alanine amidase [K01448; EC 3.5.1.28]
MSIM_44940: hypothetical protein [K01448; EC 3.5.1.28]
htrA (MSIM_38710): serine protease HtrA [K04771; EC 3.4.21.107]
ppiA (MSIM_25000): peptidyl-prolyl cis-trans isomerase A [K03767; EC 5.2.1.8]
